One subsystem of EMBL GEMs Saccharospirillum impatiens DSM 12546, a genome-scale metabolic model of Saccharospirillum impatiens DSM 12546: 3 reactions and 2 genes.
The model file names no subsystems; reactions are grouped by the subsystem or pathway that their identifiers have in BiGG, VMH, KEGG or MetaCyc, so a group may be only a fragment of its pathway.

1. Acetoin dehydrogenase, EC 1.1.1.303
   NAD+ + R Acetoin -> H+ + NADH + Diacetyl  (cytosol)
   Genes: WP_028672614.1

2. Acetoin dehydrogenase
   NADP+ + R Acetoin -> H+ + NADPH + Diacetyl  (cytosol)
   Genes: WP_028672614.1

3. HCO3 equilibration reaction, EC 4.2.1.1
   CO2 + H2O <-> H+ + Bicarbonate  (cytosol)
   Genes: WP_051207216.1 (can also be spontaneous)

Subsystem: Butanoate metabolism